Organism: Hylemonella gracilis ATCC 19624. Proteins placed by automatic annotation (unreviewed entries).

Sub-pathway: L-alanine and anthranilate from L-kynurenine
Step 1 of 1: kynureninase (EC 3.7.1.3). Genes: kynU (HGR_07816, F3KSY4)
  3-hydroxy-L-kynurenine + H2O = 3-hydroxyanthranilate + L-alanine + H(+) [RHEA:25143]
  L-kynurenine + H2O = anthranilate + L-alanine + H(+) [RHEA:16813]

Pathway: L-kynurenine degradation (amino-acid degradation) in Hylemonella gracilis ATCC 19624.
